MapMan bin: protein > synthesis > ribosomal protein > eukaryotic > 40S subunit > S7
Species: Eucalyptus grandis
Database: MapMan bin assignment (MapMan 3, Phytozome 201)
Identifier: 29.2.1.2.1.7
Parent bin: protein > synthesis > ribosomal protein > eukaryotic > 40S subunit

Genes assigned to this bin (2):
- LOC104421702 (40S ribosomal protein S7)
- LOC104449433 (40S ribosomal protein S7)
